Spermidine biosynthesis in Pelagicoccus albus

Class: Amine and polyamine biosynthesis. Proteins placed by automatic annotation (unreviewed entries).

Sub-pathway: spermidine from putrescine
Step 1 of 1: spermidine synthase (EC 2.5.1.16). Genes: speE (H5P27_14155, A0A7X1B7P1)
  S-adenosyl 3-(methylsulfanyl)propylamine + putrescine = S-methyl-5'-thioadenosine + spermidine + H(+) [RHEA:12721]
